# Coenzyme metabolism > thiamine pyrophosphate biosynthesis > thiazole biosynthesis

Organism: Lactuca sativa
Source: MapMan bin assignment (PLAZA 5.0)

Coenzyme metabolism > thiamine pyrophosphate biosynthesis > thiazole biosynthesis > biosynthetic protein (Thi4) (2):
Lsat_1_v5_gn_5_5940, Lsat_1_v5_gn_7_107941

Coenzyme metabolism > thiamine pyrophosphate biosynthesis > thiazole biosynthesis > hydoxyethylthiazole kinase (2):
- Lsat_1_v5_gn_0_4721
- Lsat_1_v5_gn_5_180420

Identifier: 7.2.2
Parent bin: Coenzyme metabolism > thiamine pyrophosphate biosynthesis
Child terms with annotated genes: Coenzyme metabolism > thiamine pyrophosphate biosynthesis > thiazole biosynthesis > biosynthetic protein (Thi4) (2); Coenzyme metabolism > thiamine pyrophosphate biosynthesis > thiazole biosynthesis > hydoxyethylthiazole kinase (2)
